Sulfur metabolism in Alligator mississippiensis

Class: Energy metabolism. Proteins placed by automatic annotation (unreviewed entries).

Member: sulfite oxidase (EC 1.8.3.1). Genes: SUOX (Y1Q_0020955, A0A151NR66)
  sulfite + O2 + H2O = sulfate + H2O2 [RHEA:24600]
